# Enzyme classification > EC_5 isomerases

Organism: Acer truncatum
Source: MapMan bin assignment (PLAZA 5.0)

Enzyme classification > EC_5 isomerases > EC_5.2 cis-trans-isomerase (7):
- Atru.chr1.189
- Atru.chr11.1828
- Atru.chr12.1098
- Atru.chr4.3009
- Atru.chr5.976
- Atru.chr7.254
- Atru.chr7.9

Enzyme classification > EC_5 isomerases > EC_5.3 intramolecular oxidoreductase (3):
- Atru.chr13.492
- Atru.chr5.3256
- Atru.chr7.741

Enzyme classification > EC_5 isomerases > EC_5.4 intramolecular transferase (2):
Atru.chr3.1642, Atru.chr8.38

Identifier: 50.5
Parent bin: Enzyme classification
Child terms with annotated genes: Enzyme classification > EC_5 isomerases > EC_5.2 cis-trans-isomerase (7); Enzyme classification > EC_5 isomerases > EC_5.3 intramolecular oxidoreductase (3); Enzyme classification > EC_5 isomerases > EC_5.4 intramolecular transferase (2)
